Pentose phosphate pathway - Natronorubrum daqingense
KEGG pathway hda00030
Organism: Natronorubrum daqingense (Prokaryotes > Archaea > Methanobacteriota > Natronorubrum)
Derived from the reference map by orthology, which does not show that the pathway is active here.
Class: Metabolism > Carbohydrate metabolism

Semi-phosphorylative Entner-Doudoroff pathway, gluconate/galactonate => glycerate-3P (module M00633, partly present):
Step 1: D-Gluconic acid => 2-Dehydro-3-deoxy-D-gluconate. D-Gluconic acid <=> 2-Dehydro-3-deoxy-D-gluconate + H2O (R01538, EC 4.2.1.140). Catalysed by gluconate/galactonate dehydratase: BB347_08605, BB347_14430, BB347_14735.
Step 2: 2-Dehydro-3-deoxy-D-gluconate => 2-Dehydro-3-deoxy-6-phospho-D-gluconate. ATP + 2-Dehydro-3-deoxy-D-gluconate <=> ADP + 2-Dehydro-3-deoxy-6-phospho-D-gluconate (R01541, EC 2.7.1.178). Catalysed by 2-dehydro-3-deoxyglucono/galactono-kinase: BB347_10110.
Step 3: 2-Dehydro-3-deoxy-6-phospho-D-gluconate <=> D-Glyceraldehyde 3-phosphate + Pyruvate. Reaction R05605. No gene is listed for this step.
Step 4: New starting compound: D-Galactonate => 2-Dehydro-3-deoxy-D-galactonate. D-Galactonate <=> 2-Dehydro-3-deoxy-D-galactonate + H2O (R03033, EC 4.2.1.140). Catalysed by gluconate/galactonate dehydratase: BB347_08605, BB347_14430, BB347_14735.
Step 5: 2-Dehydro-3-deoxy-D-galactonate => 2-Dehydro-3-deoxy-6-phospho-D-galactonate. Reaction R03387. No gene is listed for this step.
Step 6: 2-Dehydro-3-deoxy-6-phospho-D-galactonate => D-Glyceraldehyde 3-phosphate. Reaction R01064. No gene is listed for this step.
Step 7: D-Glyceraldehyde 3-phosphate => 3-Phospho-D-glycerate. D-Glyceraldehyde 3-phosphate + NADP+ + H2O <=> 3-Phospho-D-glycerate + NADPH + H+ (R01058, EC 1.2.1.90). Catalysed by glyceraldehyde-3-phosphate dehydrogenase [NAD(P)+]: BB347_04210. Alternatively: D-Glyceraldehyde 3-phosphate + NAD+ + H2O <=> 3-Phospho-D-glycerate + NADH + H+ (R10860, EC 1.2.1.90). Catalysed by glyceraldehyde-3-phosphate dehydrogenase [NAD(P)+]: BB347_04210.

Pentose phosphate pathway, oxidative phase, glucose-6P => ribulose-5P (module M00006, partly present):
Step 1: beta-D-Glucose 6-phosphate => D-Glucono-1,5-lactone 6-phosphate. beta-D-Glucose 6-phosphate + NAD+ <=> D-Glucono-1,5-lactone 6-phosphate + NADH + H+ (R10907, EC 1.1.1.388). Catalysed by NAD+ dependent glucose-6-phosphate dehydrogenase: BB347_12925.
Step 2: D-Glucono-1,5-lactone 6-phosphate => 6-Phospho-D-gluconate. Reaction R02035. No gene is listed for this step.
Step 3: 6-Phospho-D-gluconate => D-Ribulose 5-phosphate. 6-Phospho-D-gluconate + NADP+ <=> D-Ribulose 5-phosphate + CO2 + NADPH + H+ (R01528, EC 1.1.1.44). Catalysed by 6-phosphogluconate dehydrogenase: BB347_16230. Alternatively: 6-Phospho-D-gluconate + NAD+ <=> D-Ribulose 5-phosphate + CO2 + NADH + H+ (R10221, EC 1.1.1.343). Catalysed by 6-phosphogluconate dehydrogenase: BB347_16230.

Further reactions:
- D-Ribulose 5-phosphate <=> D-Ribose 5-phosphate. D-Ribose 5-phosphate <=> D-Ribulose 5-phosphate (R01056, EC 5.3.1.6). Catalysed by ribose 5-phosphate isomerase A: BB347_13965.
- D-Fructose 6-phosphate <=> alpha-D-Glucose 6-phosphate. alpha-D-Glucose 6-phosphate <=> D-Fructose 6-phosphate (R13199, EC 5.3.1.9). Catalysed by glucose-6-phosphate isomerase: BB347_00810.
- alpha-D-Glucose 6-phosphate <=> beta-D-Glucose 6-phosphate (R02739, EC 5.3.1.9). Catalysed by glucose-6-phosphate isomerase: BB347_00810.
- D-Fructose 1,6-bisphosphate <=> D-Glyceraldehyde 3-phosphate. D-Fructose 1,6-bisphosphate <=> Glycerone phosphate + D-Glyceraldehyde 3-phosphate (R01068, EC 4.1.2.13). Catalysed by fructose-bisphosphate aldolase, class I: BB347_02715; fructose-bisphosphate aldolase / 2-amino-3,7-dideoxy-D-threo-hept-6-ulosonate synthase: BB347_01155.
- D-Ribose 5-phosphate <=> 5-Phospho-alpha-D-ribose 1-diphosphate. ATP + D-Ribose 5-phosphate <=> AMP + 5-Phospho-alpha-D-ribose 1-diphosphate (R01049, EC 2.7.6.1). Catalysed by ribose-phosphate pyrophosphokinase: BB347_14335.
- D-Glyceraldehyde => D-Glycerate. D-Glyceraldehyde + H2O + Oxidized ferredoxin <=> D-Glycerate + H+ + Reduced ferredoxin (R08571, EC 1.2.7.5). Catalysed by aldehyde:ferredoxin oxidoreductase: BB347_00545, BB347_05875, BB347_10545, BB347_12275.
- D-Fructose 1,6-bisphosphate => D-Fructose 6-phosphate. D-Fructose 1,6-bisphosphate + H2O <=> D-Fructose 6-phosphate + Orthophosphate (R00762, EC 3.1.3.11). Catalysed by fructose-1,6-bisphosphatase I: BB347_02710.
- alpha-D-Glucose 6-phosphate <=> beta-D-Fructose 6-phosphate (R02740, EC 5.3.1.9). Catalysed by glucose-6-phosphate isomerase: BB347_00810.
- D-Gluconic acid => 2-Keto-D-gluconic acid. D-Gluconic acid + FAD <=> 2-Keto-D-gluconic acid + FADH2 (R01741, EC 1.1.99.3). Catalysed by gluconate 2-dehydrogenase alpha chain: BB347_02505; gluconate 2-dehydrogenase gamma chain: BB347_02510.
- D-Glycerate => 2-Phospho-D-glycerate. D-Glycerate + ATP <=> 2-Phospho-D-glycerate + ADP (R08572, EC 2.7.1.165). Catalysed by glycerate 2-kinase: BB347_08265.
- alpha-D-Ribose 1-phosphate <=> D-Ribose 5-phosphate (R01057, EC 5.4.2.2, 5.4.2.7). Catalysed by phosphomannomutase / phosphoglucomutase: BB347_14320; phosphopentomutase: BB347_07985.
- 2-Deoxy-D-ribose 1-phosphate <=> 2-Deoxy-D-ribose 5-phosphate (R02749, EC 5.4.2.7). Catalysed by phosphopentomutase: BB347_07985.
- 2-Deoxy-D-ribose 5-phosphate <=> D-Glyceraldehyde 3-phosphate. 2-Deoxy-D-ribose 5-phosphate <=> D-Glyceraldehyde 3-phosphate + Acetaldehyde (R01066, EC 4.1.2.4). Catalysed by deoxyribose-phosphate aldolase: BB347_11085.
- D-Ribose 1,5-bisphosphate <=> D-Ribulose 1,5-bisphosphate (R10555, EC 5.3.1.29). Catalysed by ribose 1,5-bisphosphate isomerase: BB347_11090, BB347_11970.
- alpha-D-Ribose 1-phosphate => D-Ribose 1,5-bisphosphate. alpha-D-Ribose 1-phosphate + ATP <=> D-Ribose 1,5-bisphosphate + ADP (R13089, EC 2.7.1.239). Catalysed by alpha-D-ribose-1-phosphate 5-kinase (ATP): BB347_11100.

Modules complete in this genome:
- PRPP biosynthesis, ribose-5P => PRPP (M00005)
- Pentose bisphosphate pathway (nucleoside degradation), archaea, nucleoside/NMP => 3-PGA/glycerone phosphate (M00968)
